AGORA2 Clostridium dakarense FF1: Ubiquinone and other terpenoid-quinone biosynthesis
Organism: Clostridium dakarense FF1
12 reactions and 1 gene.

1. Hydroxybenzoate octaprenyltransferase (HBZOPT), EC 2.5.1.39
   4-hydroxybenzoate + all-trans-Octaprenyl diphosphate -> 3-Octaprenyl-4-hydroxybenzoate + Diphosphate  (cytosol)
   MetaNetX MNXR55621

2. Octaprenyl-hydroxybenzoate decarboxylase (OPHBDC), EC 4.1.1.-
   3-Octaprenyl-4-hydroxybenzoate + H+ -> 2-Octaprenylphenol + CO2  (cytosol)
   Genes: BN899_RS13885
   MetaNetX MNXR3978

3. 2-Octaprenylphenol hydroxylase (anaerobic) (OPHHX3)
   2-Octaprenylphenol + 2 ATP + 3 H2O + NAD+ -> 2-Octaprenyl-6-hydroxyphenol + 2 ADP + 3 H+ + NADH + 2 phosphate  (cytosol)
   MetaNetX MNXR3981

4. 2-octaprenyl-6-hydroxyphenol methylase (OHPHM), EC 2.1.1.222, 2.1.1.64
   2-Octaprenyl-6-hydroxyphenol + S-Adenosyl-L-methionine -> 2-Octaprenyl-6-methoxyphenol + S-Adenosyl-L-homocysteine + H+  (cytosol)
   MetaNetX MNXR3953

5. 2-octaprenyl-6-methoxyphenol hydroxylase (anaerobic) (OMPHHX3), EC 1.14.13.-
   2-Octaprenyl-6-methoxyphenol + 2 ATP + 3 H2O + NAD+ -> 2-Octaprenyl-6-methoxy-1,4-benzoquinol + 2 ADP + 3 H+ + NADH + 2 phosphate  (cytosol)

6. 2-Octaprenyl-6-methoxy-benzoquinol methylase (OMBZLM), EC 2.1.1.201
   2-Octaprenyl-6-methoxy-1,4-benzoquinol + S-Adenosyl-L-methionine -> 2-Octaprenyl-3-methyl-6-methoxy- 1,4-benzoquinol + S-Adenosyl-L-homocysteine + H+  (cytosol)
   MetaNetX MNXR69584

7. 2-Octaprenyl-3-methyl-6-methoxy-1,4-benzoquinol hydroxylase (anaerobic) (OMMBLHX3), EC 1.14.13.-
   2-Octaprenyl-3-methyl-6-methoxy- 1,4-benzoquinol + 2 ATP + 3 H2O + NAD+ -> 2-Octaprenyl-3-methyl-5-hydroxy-6-methoxy-1,4-benzoquinol + 2 ADP + 3 H+ + NADH + 2 phosphate  (cytosol)
   MetaNetX MNXR69587

8. 3-Dimethylubiquinonol 3-methyltransferase (DMQMT), EC 2.1.1.64
   2-Octaprenyl-3-methyl-5-hydroxy-6-methoxy-1,4-benzoquinol + S-Adenosyl-L-methionine -> S-Adenosyl-L-homocysteine + H+ + Ubiquinol-8  (cytosol)
   MetaNetX MNXR1632

9. S-adenosylmethione:2-demthylmenaquinone methyltransferase (menaquinone 7), reversed (AMMQT7rev), EC 2.1.1.163
   S-Adenosyl-L-homocysteine + H+ + Menaquinone 7 -> 2-Demethylmenaquinone 7 + S-Adenosyl-L-methionine  (cytosol)
   MetaNetX MNXR81103

10. 1,4-dihydroxy-2-naphthoate polyprenyltransferase (DHNAOT7), EC 2.5.1.74
   2-Demethylmenaquinone 7 + CO2 + NADH + Diphosphate -> 1,4-Dihydroxy-2-naphthoate + all-trans-Heptaprenyl diphosphate + NAD+  (cytosol)
   MetaNetX MNXR79883

11. 1,4-dihydroxy-2-naphthoate octaprenyltransferase (DHNAOT4), EC 2.5.1.74
   1,4-Dihydroxy-2-naphthoate + H+ + all-trans-Octaprenyl diphosphate -> 2-Demethylmenaquinol 8 + CO2 + Diphosphate  (cytosol)
   MetaNetX MNXR55224

12. S-adenosylmethione:2-demthylmenaquinone methyltransferase (menaquinone 8) (AMMQT8)
   2-Demethylmenaquinone 8 + S-Adenosyl-L-methionine -> S-Adenosyl-L-homocysteine + H+ + Menaquinone 8  (cytosol)